# Coenzyme metabolism > pyridoxalphosphate synthesis > pyridoxal 5'-phosphate synthase complex > glutaminase component

Organism: Chondrus crispus
Source: MapMan bin assignment (Mercator4 X4, Ensembl Plants 39)

Genes assigned to this bin (1):
- CHC_T00000298001 (hypothetical protein)

Identifier: 7.7.1.2
Parent bin: Coenzyme metabolism > pyridoxalphosphate synthesis > pyridoxal 5'-phosphate synthase complex
